One subsystem of EMBL GEMs Pseudoalteromonas byunsanensis JCM 12483, a genome-scale metabolic model of Pseudoalteromonas byunsanensis JCM 12483: 3 reactions and 2 genes.
The model file names no subsystems; reactions are grouped by the subsystem or pathway that their identifiers have in BiGG, VMH, KEGG or MetaCyc, so a group may be only a fragment of its pathway.

1. Glycolate oxidase, EC 1.1.3.15
   Glycolate + O2 => Glyoxylate + Hydrogen peroxide  (cytosol)
   Genes: WP_070993859.1

2. Glyoxylate oxidase
   Glyoxylate + H2O + NAD+ => 2 H+ + NADH + Oxalate  (cytosol)
   Genes: WP_070993370.1

3. Serine-glyoxilate aminotransferase, EC 2.6.1.45
   Glyoxylate + L-Serine <=> Glycine + Hydroxypyruvate  (cytosol)

Subsystem: Glyoxylate and dicarboxylate metabolism